Pyridoxine 5'-phosphate biosynthesis in Mycolicibacterium tokaiense

Class: Cofactor biosynthesis. Proteins placed by automatic annotation (unreviewed entries).

Sub-pathway: pyridoxine 5'-phosphate from D-erythrose 4-phosphate
Step 3 of 5: phosphoserine transaminase (EC 2.6.1.52). Genes: serC (NCTC10821_02181, A0A378TEQ3)
  O-phospho-L-serine + 2-oxoglutarate = 3-phosphooxypyruvate + L-glutamate [RHEA:14329]
  4-(phosphooxy)-L-threonine + 2-oxoglutarate = (R)-3-hydroxy-2-oxo-4-phosphooxybutanoate + L-glutamate [RHEA:16573]
